Pathway: Circadian entrainment - Macrotis lagotis (bilby)
KEGG pathway mlao04713
Organism: Macrotis lagotis (bilby) (Eukaryotes > Animals > Mammals > other Metatheria)
Derived from the reference map by orthology, which does not show that the pathway is active here.
Only part of this genome's gene assignments is listed here.
Class: Organismal Systems > Environmental adaptation

Circadian entrainment is a fundamental property by which the period of the internal biological clock is entrained by recurring exogenous signals, such that the organism's endocrine and behavioral rhythms are synchronized to environmental cues. In mammals, a master clock is located in the suprachiasmatic nuclei (SCN) of the hypothalamus and may synchronize circadian oscillators in peripheral tissues. Light signal is the dominant synchronizer for master SCN clock. Downstream from the retina, glutamate and PACAP are released and trigger the activation of signal transduction cascades, including CamKII and nNOS activity, cAMP- and cGMP-dependent protein kinases, and mitogen-activated protein kinase (MAPK). Of non-photic entrainment, important phase shifting capabilities have been found for melatonin, which inhibits light-induced phase shifts through inhibition of adenylate cyclase (AC). Multiple entrainment pathways converge into CREB regulation. In turn, phosphorylated CREB activates clock gene expression.

Interactions and regulation (reference wiring, genes placed by orthology)
* ITPR1 is linked to NOS1 and CALM1/141494992 [CALM] via Calcium cation.
* CALM1/141494992 [CALM] activates CAMK2B group (CAMK2B, CAMK2A, CAMK2D, CAMK2G).
* CAMK2B group activates NOS1 by phosphorylation.
* CAMK2B group indirectly activates MAPK3/MAPK1.
* NOS1 is linked to MAPK3/MAPK1 and RASD1 via Nitric oxide.
* NOS1 binds 141512702 [NOS1AP].
* 141512702 [NOS1AP] binds RASD1.
* RASD1 activates GNAI3 group (GNAI3, GNAI1, GNAI2, GNAO1, GNB1, GNB2, GNB5, GNG3, GNG4, GNG5, GNG7, GNG8, GNG10, GNG12, GNG13, GNGT1, GNGT2, 141495117 [GNG11]).
* GNAI3 group indirectly activates MAPK3/MAPK1.
* MAPK3/MAPK1 activates RPS6KA5 by phosphorylation.
* RPS6KA5 activates CREB1 by phosphorylation.
* CREB1 induces expression of PER1/PER2/PER3 and FOS.
* RYR1/RYR2/RYR3 is linked to NOS1 and CALM1/141494992 [CALM] via Calcium cation.
* L-Glutamate is linked to GRIA1 group (GRIA1, GRIA2, GRIA3, GRIA4) and GRIN1 group (GRIN1, GRIN2A, GRIN2B, GRIN2C, GRIN2D) (relation type not given).
* GRIN1 group is linked to NOS1 and CALM1/141494992 [CALM] via Calcium cation.
* GRIN1 group indirectly activates CACNA1G/CACNA1H/CACNA1I.
* CACNA1G/CACNA1H/CACNA1I is linked to NOS1 and CALM1/141494992 [CALM] via Calcium cation.
* GRIA1 group indirectly activates GRIN1 group.
* GRIN1 group indirectly activates CACNA1C/CACNA1D.
* CACNA1C/CACNA1D is linked to CALM1/141494992 [CALM] and NOS1 via Calcium cation.
* NOS1 is linked to GUCY1A2 group (GUCY1A2, GUCY1A1, GUCY1B1, 141508501 [GUCY1B]) via Nitric oxide.
* GUCY1A2 group is linked to PRKG1/PRKG2 via 3',5'-Cyclic GMP.
* PRKG1/PRKG2 indirectly activates CREB1.
* ADCYAP1 activates ADCYAP1R1.
* ADCYAP1R1 activates GNAS group (GNAS, GNB1, GNB2, GNB5, GNG3, GNG4, GNG5, GNG7, GNG8, GNG10, GNG12, GNG13, GNGT1, GNGT2, 141495117 [GNG11]).
* GNAS group activates ADCY1 group (ADCY1, ADCY2, ADCY3, ADCY4, ADCY5, ADCY6, ADCY7, ADCY8, ADCY9).
* ADCY1 group is linked to PRKACA/PRKACB/141500013 [PKA] via 3',5'-Cyclic AMP.
* PRKACA/PRKACB/141500013 [PKA] activates CREB1 by phosphorylation.
* PRKACA/PRKACB/141500013 [PKA] indirectly activates RPS6KA5.
* ADCYAP1R1 activates GNAS.
* GNAS activates ADCY1 group.
* GNAS dissociates from GNB1 group (GNB1, GNB2, GNB5, GNG3, GNG4, GNG5, GNG7, GNG8, GNG10, GNG12, GNG13, GNGT1, GNGT2, 141495117 [GNG11]).
* GNB1 group indirectly activates MAPK3/MAPK1.
* RASD1 indirectly inhibits GNB1 group and PRKACA/PRKACB/141500013 [PKA].
* Melatonin is linked to MTNR1B and GPR50/MTNR1A (relation type not given).
* MTNR1B activates GNAI1 group (GNAI3, GNAI1, GNAI2, GNB1, GNB2, GNB5, GNG3, GNG4, GNG5, GNG7, GNG8, GNG10, GNG12, GNG13, GNGT1, GNGT2, 141495117 [GNG11]) and GNB2 group (GNB1, GNB2, GNB5, GNG3, GNG4, GNG5, GNG7, GNG8, GNG10, GNG12, GNG13, GNGT1, GNGT2, 141496428 [GNAQ], 141495117 [GNG11]).
* GNAI1 group inhibits ADCY1 group.
* GNB2 group activates PLCB4 group (PLCB4, PLCB1, PLCB3, PLCB2).
* PLCB4 group is linked to PRKCA/PRKCB/PRKCG via Diacylglycerol.
* GPR50/MTNR1A activates GNAI1 group.
* GNAI1 group activates KCNJ3 group (KCNJ3, KCNJ6, KCNJ9, KCNJ5).

Genes
* 141494992: calmodulin-alpha-like [K02183]
* CALM1 (141522247): calmodulin-1 [K02183]
* PER2 (141489061): period circadian protein 2 [K02633]
* PRKCA (141514180): classical protein kinase C alpha type [K02677; EC 2.7.11.13]
* GPR50 (141500795): melatonin receptor type 1A [K04285]
* MTNR1A (141516121): melatonin receptor type 1A [K04285]
* MTNR1B (141488118): melatonin receptor type 1B [K04286]
* 141500013: protein kinase A [K04345; EC 2.7.11.11]
* PRKACA (141500440): protein kinase A [K04345; EC 2.7.11.11]
* PRKACB (141512685): protein kinase A [K04345; EC 2.7.11.11]
* GNG12 (141512350): guanine nucleotide-binding protein G(I)/G(S)/G(O) subunit gamma-12 [K04347]
* MAPK3 (141495705): mitogen-activated protein kinase 1/3 [K04371; EC 2.7.11.24]
* MAPK1 (141502056): mitogen-activated protein kinase 1/3 [K04371; EC 2.7.11.24]
* FOS (141522331): proto-oncogene protein c-fos [K04379]
* RPS6KA5 (141522243): ribosomal protein S6 kinase alpha-5 [K04445; EC 2.7.11.1]
* CAMK2B (141504792): calcium/calmodulin-dependent protein kinase (CaM kinase) II [K04515; EC 2.7.11.17]
* CAMK2A (141506144): calcium/calmodulin-dependent protein kinase (CaM kinase) II [K04515; EC 2.7.11.17]
* CAMK2D (141517545): calcium/calmodulin-dependent protein kinase (CaM kinase) II [K04515; EC 2.7.11.17]
* CAMK2G (141520916): calcium/calmodulin-dependent protein kinase (CaM kinase) II [K04515; EC 2.7.11.17]
* GNAO1 (141505443): guanine nucleotide-binding protein G(o) subunit alpha [K04534]
* GNB1 (141509290): guanine nucleotide-binding protein G(I)/G(S)/G(T) subunit beta-1 [K04536]
* GNB2 (141514483): guanine nucleotide-binding protein G(I)/G(S)/G(T) subunit beta-2 [K04537]
* GNB5 (141521774): guanine nucleotide-binding protein subunit beta-5 [K04539]
* GNG3 (141518894): guanine nucleotide-binding protein G(I)/G(S)/G(O) subunit gamma-3 [K04540]
* GNG4 (141511204): guanine nucleotide-binding protein G(I)/G(S)/G(O) subunit gamma-4 [K04541]
* GNG5 (141512681): guanine nucleotide-binding protein G(I)/G(S)/G(O) subunit gamma-5 [K04542]
* GNG7 (141500981): guanine nucleotide-binding protein G(I)/G(S)/G(O) subunit gamma-7 [K04543]
* GNG8 (141491908): guanine nucleotide-binding protein G(I)/G(S)/G(O) subunit gamma-8 [K04544]
* GNG10 (141501789): guanine nucleotide-binding protein G(I)/G(S)/G(O) subunit gamma-10 [K04545]
* 141495117: guanine nucleotide-binding protein G(I)/G(S)/G(O) subunit gamma-11 [K04546]
* GNG13 (141495595): guanine nucleotide-binding protein G(I)/G(S)/G(O) subunit gamma-13 [K04547]
* GNGT1 (141495116): guanine nucleotide-binding protein G(T) subunit gamma-T1 [K04548]
* GNGT2 (141513912): guanine nucleotide-binding protein G(I)/G(S)/G(O) subunit gamma-T2 [K04549]
* ADCYAP1R1 (141496680): pituitary adenylate cyclase-activating polypeptide type I receptor [K04587]
* GNAI3 (141488353): guanine nucleotide-binding protein G(i) subunit alpha [K04630]
* GNAI1 (141493117): guanine nucleotide-binding protein G(i) subunit alpha [K04630]
* GNAI2 (141496010): guanine nucleotide-binding protein G(i) subunit alpha [K04630]
* GNAS (141504944): guanine nucleotide-binding protein G(s) subunit alpha [K04632]
* 141496428: guanine nucleotide-binding protein G(q) subunit alpha [K04634]
* CACNA1C (141493517): voltage-dependent calcium channel L type alpha-1C [K04850]
* CACNA1D (141496630): voltage-dependent calcium channel L type alpha-1D [K04851]
* CACNA1G (141513673): voltage-dependent calcium channel T type alpha-1G [K04854]
* CACNA1H (141495603): voltage-dependent calcium channel T type alpha-1H [K04855]
* CACNA1I (141512273): voltage-dependent calcium channel T type alpha-1I [K04856]
* ITPR1 (141496290): inositol 1,4,5-triphosphate receptor type 1 [K04958]
* RYR1 (141509453): ryanodine receptor 1 [K04961]
* RYR2 (141513265): ryanodine receptor 2 [K04962]
* RYR3 (141521984): ryanodine receptor 3 [K04963]
* KCNJ3 (141507878): potassium inwardly-rectifying channel subfamily J member 3 [K04997]
* KCNJ5 (141508063): potassium inwardly-rectifying channel subfamily J member 5 [K04999]
* KCNJ6 (141520663): potassium inwardly-rectifying channel subfamily J member 6 [K05000]
* KCNJ9 (141511223): potassium inwardly-rectifying channel subfamily J member 9 [K05002]
* GRIA1 (141506110): glutamate receptor 1 [K05197]
* GRIA2 (141517748): glutamate receptor 2 [K05198]
* GRIA3 (141498450): glutamate receptor 3 [K05199]
* GRIA4 (141508195): glutamate receptor 4 [K05200]
* GRIN1 (141505066): glutamate receptor ionotropic, NMDA 1 [K05208]
* GRIN2A (141495248): glutamate receptor ionotropic, NMDA 2A [K05209]
* GRIN2B (141493340): glutamate receptor ionotropic, NMDA 2B [K05210]
* GRIN2C (141514117): glutamate receptor ionotropic, NMDA 2C [K05211]
* GRIN2D (141509931): glutamate receptor ionotropic, NMDA 2D [K05212]
* ADCYAP1 (141499763): pituitary adenylate cyclase-activating polypeptide [K05262]
* PLCB4 (141504452): phosphatidylinositol phospholipase C, beta [K05858; EC 3.1.4.11]
* PLCB1 (141504455): phosphatidylinositol phospholipase C, beta [K05858; EC 3.1.4.11]
* PLCB3 (141518832): phosphatidylinositol phospholipase C, beta [K05858; EC 3.1.4.11]
* PLCB2 (141522028): phosphatidylinositol phospholipase C, beta [K05858; EC 3.1.4.11]
* CREB1 (141491015): cyclic AMP-responsive element-binding protein 1 [K05870]
* PRKG1 (141520616): cGMP-dependent protein kinase 1 [K07376; EC 2.7.11.12]
* RASD1 (141497027): RAS, dexamethasone-induced Ras-related protein 1 [K07843]
* ADCY1 (141496106): adenylate cyclase 1 [K08041; EC 4.6.1.1]
* ADCY2 (141496820): adenylate cyclase 2 [K08042; EC 4.6.1.1]
* ADCY3 (141504742): adenylate cyclase 3 [K08043; EC 4.6.1.1]
* ADCY4 (141521833): adenylate cyclase 4 [K08044; EC 4.6.1.1]
* ADCY5 (141507221): adenylate cyclase 5 [K08045; EC 4.6.1.1]
* ADCY6 (141514886): adenylate cyclase 6 [K08046; EC 4.6.1.1]
* ADCY7 (141505487): adenylate cyclase 7 [K08047; EC 4.6.1.1]
* ADCY8 (141499688): adenylate cyclase 8 [K08048; EC 4.6.1.1]
* ADCY9 (141495487): adenylate cyclase 9 [K08049; EC 4.6.1.1]
* GUCY1A2 (141508202): guanylate cyclase soluble subunit alpha [K12318; EC 4.6.1.2]
* GUCY1A1 (141517756): guanylate cyclase soluble subunit alpha [K12318; EC 4.6.1.2]
* 141508501: guanylate cyclase soluble subunit beta [K12319; EC 4.6.1.2]
* GUCY1B1 (141517754): guanylate cyclase soluble subunit beta [K12319; EC 4.6.1.2]
* NOS1 (141501699): nitric-oxide synthase, brain [K13240; EC 1.14.13.39]
* 141512702: carboxyl-terminal PDZ ligand of neuronal nitric oxide synthase protein [K16513]
* PRKG2 (141517516): cGMP-dependent protein kinase 2 [K19477; EC 2.7.11.12]
* PRKCB (141495469): classical protein kinase C beta type [K19662; EC 2.7.11.13]
* PRKCG (141509944): classical protein kinase C gamma type [K19663; EC 2.7.11.13]
* PER1 (141514603): period circadian protein 1 [K21944]
* PER3 (141509207): period circadian protein 3 [K21945]
